Starch and sucrose metabolism in Trueperella pyogenes MS249
Subsystem of AGORA2 Trueperella pyogenes MS249, a genome-scale metabolic model of Trueperella pyogenes MS249, version 2.01. It holds 23 reactions and 10 genes.

1. Alpha-Amylase, Extracellular (Strch1 -> Strch2)
   8 H2O + starch, structure 1 (1,6-{7[1,4-Glc], 4[1,4-Glc]}) => 8 D-glucose + starch, structure 2 (1,6-{2[1,4-Glc], [1,4-Glc]})  (extracellular space)

2. Oligo-1, 6-Glucosidase (Strch2 ->Strch3), Extracellular
   H2O + starch, structure 2 (1,6-{2[1,4-Glc], [1,4-Glc]}) => D-glucose + Maltose  (extracellular space)

3. Alpha-Amylase, Extracellular (Glygn2 -> Glygn4)
   glycogen, structure 2 (glycogenin-1,6-{7[1,4-Glc], 4[1,4-Glc]}) + 8 H2O => 8 D-glucose + glycogen, structure 4 (glycogenin-1,6-{2[1,4-Glc], [1,4-Glc]})  (extracellular space)

4. Oligo-1, 6-Glucosidase (Glygn4 -> Glygn5), Extracellular
   glycogen, structure 4 (glycogenin-1,6-{2[1,4-Glc], [1,4-Glc]}) + H2O => D-glucose + glycogen, structure 5 (glycogenin-2[1,4-Glc])  (extracellular space)

5. Glucoamylase, Extracellular (Glygn5 -> Malt)
   glycogen, structure 5 (glycogenin-2[1,4-Glc]) + H2O => Tyr-194 of apo-glycogenin protein (primer for glycogen synthesis) + Maltose  (extracellular space)

6. 1,4-beta-D-Glucan glucohydrolase, EC 3.2.1.21
   cellobiose + H2O => 2 D-glucose  (cytosol)

7. Maltodextrin glucosidase (dextrin), EC 3.2.1.20
   Dextrin + 5 H2O => 6 D-glucose  (cytosol)
   Genes: g.215043.CDS.422

8. glycogen phosphorylase
   Glycogen + phosphate => D-Glucose 1-phosphate  (cytosol)
   Genes: g.215043.CDS.1210

9. 3 phospho D glyceroyl phosphate alpha D glucose 1 phosphate 6 phosphotransferase
   3-Phospho-D-glyceroyl phosphate + D-Glucose 1-phosphate <=> 3-Phospho-D-glycerate + Alpha-D-Glucose 1,6-bisphosphate  (cytosol)
   Genes: g.215043.CDS.1292 or g.215043.CDS.1495

10. Isomaltose 6-alpha-D-glucanohydrolase, EC 3.2.1.10
   H2O + Isomaltose, Brachiose => 2 D-glucose  (cytosol)
   Genes: g.215043.CDS.422

11. maltose-6-phosphate hydrolase, EC 3.2.1.122
   H2O + Maltose 6-phosphate => D-Glucose 6-phosphate + D-glucose  (cytosol)

12. trehalose-6-phosphate hydrolase, EC 3.2.1.93
   H2O + alpha,alpha-Trehalose 6-phosphate => D-Glucose 6-phosphate + D-glucose  (cytosol)

13. Alpha, Alpha-Trehalase, EC 3.2.1.28
   H2O + Trehalose => 2 D-glucose  (cytosol)
   Genes: g.215043.CDS.1856

14. Amylomaltase (maltotriose), EC 2.4.1.25
   Maltose + maltotriose => D-glucose + Maltotetraose  (cytosol)
   Genes: g.215043.CDS.1454

15. Amylomaltase (maltotetraose), EC 2.4.1.25
   Maltose + Maltotetraose => D-glucose + maltopentaose  (cytosol)
   Genes: g.215043.CDS.1454

16. Amylomaltase (maltopentaose), EC 2.4.1.25
   Maltose + maltopentaose => D-glucose + Maltohexaose  (cytosol)
   Genes: g.215043.CDS.1454

17. Amylomaltase (maltohexaose), EC 2.4.1.25
   Maltose + Maltohexaose => D-glucose + maltoheptaose  (cytosol)
   Genes: g.215043.CDS.1454

18. Maltodextrin glucosidase (maltoheptaose), EC 3.2.1.1
   H2O + maltoheptaose => D-glucose + Maltohexaose  (cytosol)
   Genes: g.215043.CDS.422

19. Maltodextrin glucosidase (maltohexaose), EC 3.2.1.1
   H2O + Maltohexaose => D-glucose + maltopentaose  (cytosol)
   Genes: g.215043.CDS.422

20. Maltodextrin glucosidase (maltopentaose), EC 3.2.1.1
   H2O + maltopentaose => D-glucose + Maltotetraose  (cytosol)
   Genes: g.215043.CDS.422

21. Maltodextrin glucosidase (maltotetraose), EC 3.2.1.1
   H2O + Maltotetraose => D-glucose + maltotriose  (cytosol)
   Genes: g.215043.CDS.422

22. Maltodextrin Glucosidase (Maltotriose), EC 3.2.1.20
   H2O + maltotriose => D-glucose + Maltose  (cytosol)
   Genes: g.215043.CDS.422

23. Alpha-Glucosidase, EC 3.2.1.20
   H2O + Maltose => 2 D-glucose  (cytosol)
   Genes: g.215043.CDS.422 or (g.215043.CDS.1472 or g.215043.CDS.1160 or g.215043.CDS.120 or g.215043.CDS.855)